L-lysine biosynthesis via DAP pathway in Paracoccus suum

Class: Amino-acid biosynthesis. Proteins placed by automatic annotation (unreviewed entries).

Sub-pathway: (S)-tetrahydrodipicolinate from L-aspartate
Step 1 of 4: aspartate kinase (EC 2.7.2.4). Genes: DRW48_06555 (A0A344PJ44)
  L-aspartate + ATP = 4-phospho-L-aspartate + ADP [RHEA:23776]
Step 2 of 4: aspartate-semialdehyde dehydrogenase (EC 1.2.1.11). Genes: asd (DRW48_02370, A0A344PH30)
  L-aspartate 4-semialdehyde + phosphate + NADP(+) = 4-phospho-L-aspartate + NADPH + H(+) [RHEA:24284]
Step 3 of 4: 4-hydroxy-tetrahydrodipicolinate synthase (EC 4.3.3.7). Genes: dapA (DRW48_01170, A0A344PGJ0), dapA (DRW48_08355, A0A344PJZ1), DRW48_13980 (A0A344PMN9)
  L-aspartate 4-semialdehyde + pyruvate = (2S,4S)-4-hydroxy-2,3,4,5-tetrahydrodipicolinate + H2O + H(+) [RHEA:34171]
Step 4 of 4: 4-hydroxy-tetrahydrodipicolinate reductase (EC 1.17.1.8). Genes: dapB (DRW48_05255, A0A344PIG2)
  (S)-2,3,4,5-tetrahydrodipicolinate + NAD(+) + H2O = (2S,4S)-4-hydroxy-2,3,4,5-tetrahydrodipicolinate + NADH + H(+) [RHEA:35323]
  (S)-2,3,4,5-tetrahydrodipicolinate + NADP(+) + H2O = (2S,4S)-4-hydroxy-2,3,4,5-tetrahydrodipicolinate + NADPH + H(+) [RHEA:35331]

Sub-pathway: LL-2,6-diaminopimelate from (S)-tetrahydrodipicolinate (succinylase route)
Step 1 of 3: 2,3,4,5-tetrahydropyridine-2,6-dicarboxylate N-succinyltransferase (EC 2.3.1.117). Genes: dapD (DRW48_01330, A0A344PGL7)
  (S)-2,3,4,5-tetrahydrodipicolinate + succinyl-CoA + H2O = (S)-2-succinylamino-6-oxoheptanedioate + CoA [RHEA:17325]
Step 3 of 3: succinyl-diaminopimelate desuccinylase (EC 3.5.1.18). Genes: dapE (DRW48_00460, A0A344PG72), DRW48_07360 (A0A344PJH4)
  N-succinyl-(2S,6S)-2,6-diaminopimelate + H2O = (2S,6S)-2,6-diaminopimelate + succinate [RHEA:22608]

Sub-pathway: DL-2,6-diaminopimelate from LL-2,6-diaminopimelate
Step 1 of 1: diaminopimelate epimerase (EC 5.1.1.7). Genes: dapF (DRW48_02475, A0A344PH50), dapF (DRW48_11310, A0A344PLF0)
  (2S,6S)-2,6-diaminopimelate = meso-2,6-diaminopimelate [RHEA:15393]

Sub-pathway: L-lysine from DL-2,6-diaminopimelate
Step 1 of 1: diaminopimelate decarboxylase (EC 4.1.1.20). Genes: lysA (DRW48_02990, A0A344PHD7)
  meso-2,6-diaminopimelate + H(+) = L-lysine + CO2 [RHEA:15101]
